A KEGG organism pathway
Organism: Deinococcus aquaticus (Prokaryotes > Bacteria > Deinococcota > Deinococcus)
Derived from the reference map by orthology, which does not show that the pathway is active here.

Reactions
- 4-Methylcatechol => 2-Hydroxy-5-methyl-cis,cis-muconic semialdehyde. 4-Methylcatechol + Oxygen <=> 2-Hydroxy-5-methyl-cis,cis-muconic semialdehyde (R05295, EC 1.13.11.2). Catalysed by catechol 2,3-dioxygenase: M8445_08615.
- 2,3-Dihydroxytoluene => 2-Hydroxy-6-keto-2,4-heptadienoate. 2,3-Dihydroxytoluene + Oxygen <=> 2-Hydroxy-6-keto-2,4-heptadienoate (R04089, EC 1.13.11.2). Catalysed by catechol 2,3-dioxygenase: M8445_08615.

This pathway is Xylene degradation - Deinococcus aquaticus.
KEGG pathway daqu00622
Class: Metabolism > Xenobiotics biodegradation and metabolism
